3-deoxy-D-manno-octulosonate biosynthesis in Robertkochia marina

Class: Carbohydrate biosynthesis. Proteins placed by automatic annotation (unreviewed entries).

Sub-pathway: 3-deoxy-D-manno-octulosonate from D-ribulose 5-phosphate
Step 2 of 3: 3-deoxy-8-phosphooctulonate synthase (EC 2.5.1.55). Genes: E7Z59_10825 (A0A4S3LXL7)
  D-arabinose 5-phosphate + phosphoenolpyruvate + H2O = 3-deoxy-alpha-D-manno-2-octulosonate-8-phosphate + phosphate [RHEA:14053]
